L-methionine biosynthesis via de novo pathway in Bernardetia litoralis DSM 6794

Class: Amino-acid biosynthesis. Proteins placed by automatic annotation (unreviewed entries).

Sub-pathway: L-homoserine from L-aspartate
Step 1 of 3: aspartate kinase (EC 2.7.2.4). Genes: Fleli_3024 (I4AN30)
  L-aspartate + ATP = 4-phospho-L-aspartate + ADP [RHEA:23776]
Step 1 of 3: aspartate kinase (EC 2.7.2.4); homoserine dehydrogenase (EC 1.1.1.3). Genes: Fleli_0893 (I4AHB3)
  L-aspartate + ATP = 4-phospho-L-aspartate + ADP [RHEA:23776]
  L-homoserine + NAD(+) = L-aspartate 4-semialdehyde + NADH + H(+) [RHEA:15757]
  L-homoserine + NADP(+) = L-aspartate 4-semialdehyde + NADPH + H(+) [RHEA:15761]
Step 2 of 3: aspartate-semialdehyde dehydrogenase (EC 1.2.1.11). Genes: asd (Fleli_3983, I4AQQ0)
  L-aspartate 4-semialdehyde + phosphate + NADP(+) = 4-phospho-L-aspartate + NADPH + H(+) [RHEA:24284]
Step 3 of 3: homoserine dehydrogenase (EC 1.1.1.3). Genes: Fleli_3445 (I4AP80)
  L-homoserine + NADP(+) = L-aspartate 4-semialdehyde + NADPH + H(+) [RHEA:15761]

Sub-pathway: L-methionine from L-homocysteine (MetH route)
Step 1 of 1: methionine synthase (EC 2.1.1.13). Genes: Fleli_2323 (I4AL61)
  (6S)-5-methyl-5,6,7,8-tetrahydrofolate + L-homocysteine = (6S)-5,6,7,8-tetrahydrofolate + L-methionine [RHEA:11172]

Sub-pathway: O-acetyl-L-homoserine from L-homoserine
Step 1 of 1: homoserine O-acetyltransferase (EC 2.3.1.31). Genes: metXA (Fleli_3444, I4AP79)
  L-homoserine + acetyl-CoA = O-acetyl-L-homoserine + CoA [RHEA:13701]
